Lipoate biosynthesis in Ignavibacterium album JCM 16511

Genome GCF_000258405.1 (Other_Bacteria); 3 of 3 orthologous groups present.

- LipA, Lipoate synthase (COG0320; EC 2.8.1.8): IALB_RS08185 (WP_083832034.1, 306 aa)
- LipB, Lipoate-protein ligase B (COG0321; EC 2.3.1.181): IALB_RS08200 (WP_083832035.1, 230 aa)
- LplA, Lipoate-protein ligase A (COG0095; EC 6.3.1.20): IALB_RS02845 (WP_014559450.1, 247 aa)
